One carbon pool by folate in Pseudomonas sp. StFLB209
Subsystem of KBase model GCF_000829415.1, a genome-scale metabolic model of Pseudomonas sp. StFLB209. It holds 7 reactions and 9 genes.
The model file names no subsystems; reactions are grouped by the subsystem or pathway that their identifiers have in BiGG, VMH, KEGG or MetaCyc, so a group may be only a fragment of its pathway.

1. 5-methyltetrahydrofolate:NADP+ oxidoreductase (rxn00910_c0), EC 1.5.1.20
   NADP + 5-Methyltetrahydrofolate <=> NADPH + H+ + 5-10-Methylenetetrahydrofolate  (cytosol)
   Genes: PSCI_RS10645 and PSCI_RS23925

2. 5,10-methylenetetrahydrofolate:NADP+ oxidoreductase (rxn00907_c0), EC 1.5.1.5
   NADP + 5-10-Methylenetetrahydrofolate <=> NADPH + 5-10-Methenyltetrahydrofolate  (cytosol)
   Genes: PSCI_RS24070 and PSCI_RS18085 and PSCI_RS23405 and PSCI_RS22590

3. 5,10-Methenyltetrahydrofolate 5-hydrolase(decyclizing) (rxn01211_c0), EC 3.5.4.9
   H2O + 5-10-Methenyltetrahydrofolate <=> H+ + 10-Formyltetrahydrofolate  (cytosol)
   Genes: PSCI_RS24070 and PSCI_RS18085 and PSCI_RS23405 and PSCI_RS22590

4. 5-methyltetrahydrofolate:NAD+ oxidoreductase (rxn04954_c0), EC 1.5.1.20
   NAD + 5-Methyltetrahydrofolate <=> NADH + H+ + 5-10-Methylenetetrahydrofolate  (cytosol)
   Genes: PSCI_RS23925 and PSCI_RS10645

5. 5-Formyltetrahydrofolate cyclo-ligase (ADP-forming) (rxn01653_c0), EC 6.3.3.2
   ATP + 5-Formyltetrahydrofolate => ADP + Phosphate + 5-10-Methenyltetrahydrofolate  (cytosol)
   Genes: PSCI_RS07340

6. 5,6,7,8-Tetrahydrofolate:NADP+ oxidoreductase (rxn00686_c0), EC 1.5.1.3
   NADP + Tetrahydrofolate <=> NADPH + H+ + Dihydrofolate  (cytosol)
   Genes: PSCI_RS03880 or PSCI_RS10930

7. Dihydrofolate:NADP+ oxidoreductase (rxn01602_c0), EC 1.5.1.3
   NADP + Dihydrofolate <=> NADPH + H+ + Folate  (cytosol)
   Genes: PSCI_RS03880 or PSCI_RS10930